Organism: Zea mays CML333
Source: MaizeGDB_E2P2_CML333 E2P2 pathway table (computationally predicted pathway/genome database)

Reactions in order:
1. a (3Z)-3-enoyl-CoA => a (2E)-2-enoyl-CoA (EC 5.3.3.8)
   enzyme: Delta(3)-Delta(2)-enoyl-CoA isomerase, encoded by Zm00026ab205780, Zm00026ab239950, Zm00026ab239960, Zm00026ab239970, Zm00026ab288800, Zm00026ab296480, Zm00026ab341470, Zm00026ab343890, Zm00026ab364960, Zm00026ab426550, Zm00026ab426580

Genes (11): Zm00026ab205780, Zm00026ab239950, Zm00026ab239960, Zm00026ab239970, Zm00026ab288800, Zm00026ab296480, Zm00026ab341470, Zm00026ab343890, Zm00026ab364960, Zm00026ab426550, Zm00026ab426580

The pathway described above is: fatty acid β-oxidation III (unsaturated, odd number)

Identifier: PWY-5137
Pathway class: Fatty Acid Degradation
Evidence in the reference record: experimental

Summary (from the reference record of this pathway):
When fatty acids that contain a cis-double bond on odd-numbered carbons are processed by short-chain acyl-CoA oxidase, the first enzyme of the peroxisomal/glyoxisomal β-oxidation pathway of plants (see fatty acid β-oxidation II (peroxisome)), they are converted to a (3Z)-3-enoyl-CoA. These compounds must be converted to a (2E)-2-enoyl-CoA before they can be processed further [PMID 11755682]. The conversion is catalyzed by delta-3, delta2-enoyl-CoA isomerase, an activity of the multifunction protein (MFP). Such a monofunctional protein having delta-3, delta2-enoyl-CoA isomerase activity has been isolated from cucumber peroxisomes [PMID 2013292].
